Organism: Thermoflavimicrobium dichotomicum. Proteins placed by automatic annotation (unreviewed entries).

Sub-pathway: menaquinol from 1,4-dihydroxy-2-naphthoate
Step 2 of 2: demethylmenaquinone methyltransferase (EC 2.1.1.163). Genes: menG (SAMN05421852_11332, A0A1I3SII4)
  a 2-demethylmenaquinol + S-adenosyl-L-methionine = a menaquinol + S-adenosyl-L-homocysteine + H(+) [RHEA:42640]

Not placed at a step:
Member: aminodeoxyfutalosine synthase (EC 2.5.1.120). Genes: mqnE (SAMN05421852_102273, A0A1I3LP49), mqnE (SAMN05421852_102274, A0A1I3LP56)
  3-[(1-carboxyvinyl)-oxy]benzoate + S-adenosyl-L-methionine + H2O = 6-amino-6-deoxyfutalosine + hydrogencarbonate + L-methionine + H(+) [RHEA:33075]
Member: cyclic dehypoxanthinyl futalosine synthase (EC 1.21.98.1). Genes: mqnC (SAMN05421852_10290, A0A1I3L987)
  dehypoxanthine futalosine + S-adenosyl-L-methionine = cyclic dehypoxanthinylfutalosinate + 5'-deoxyadenosine + L-methionine + H(+) [RHEA:33083]
Member: chorismate dehydratase (EC 4.2.1.151). Genes: mqnA (SAMN05421852_11335, A0A1I3SKP0)
  chorismate = 3-[(1-carboxyvinyl)-oxy]benzoate + H2O [RHEA:40051]

Pathway: menaquinone biosynthesis (quinol/quinone metabolism) in Thermoflavimicrobium dichotomicum.
